Plant reproduction > gametogenesis > E3 ubiquitin protein ligase (RHF)
Physcomitrium patens, MapMan bin assignment (MapMan store resource 542)

Identifier: 28.2.1
Parent bin: Plant reproduction > gametogenesis

Genes assigned to this bin (2):
- pp3c4_17540v3.1
- pp3c13_14240v3.1
